Glycerophospholipid metabolism in Lachancea fermentati (part 6 of 7)
Subsystem of ecModel (Yeast-Species-GEMs, ec_Lachancea_fermentati_GEM), a genome-scale metabolic model of Lachancea fermentati. It holds 794 reactions and 37 genes.

- monolysocardiolipin (1-16:0, 2-16:1, 4-16:1) + phosphatidylcholine (1-16:0, 2-16:1) → cardiolipin (1-16:0, 2-16:1, 3-16:1, 4-16:1) + 1-acylglycerophosphocholine (16:0) in the mitochondrial membrane. MLCL (1-16:0, 2-16:1, 4-16:1):PC (1-16:0, 2-16:1) acyltransferase, mitochondrial membrane (EC 2.3.1.23), encoded by TAZ1.
- H2O + cardiolipin (1-16:0, 2-16:1, 3-16:1, 4-16:1) → H+ + palmitate + monolysocardiolipin (2-16:1, 3-16:1, 4-16:1) in the mitochondrial membrane. CL (1-16:0, 2-16:1, 3-16:1, 4-16:1) phospholipase (1-position), mitochondrial membrane (EC 3.5.1.-), encoded by CLD1.
- cardiolipin (1-16:0, 2-16:1, 3-16:1, 4-16:1) + 1-acylglycerophosphocholine (16:0) → monolysocardiolipin (1-16:0, 2-16:1, 4-16:1) + phosphatidylcholine (1-16:0, 2-16:1) in the mitochondrial membrane. MLCL (1-16:0, 2-16:1, 4-16:1):PC (1-16:0, 2-16:1) acyltransferase, mitochondrial membrane (reversible) (EC 2.3.1.23), encoded by TAZ1.
- monolysocardiolipin (1-16:0, 2-16:1, 4-16:1) + phosphatidylcholine (1-16:1, 2-16:1) → cardiolipin (1-16:0, 2-16:1, 3-16:1, 4-16:1) + 1-acylglycerophosphocholine (16:1) in the mitochondrial membrane. MLCL (1-16:0, 2-16:1, 4-16:1):PC (1-16:1, 2-16:1) acyltransferase, mitochondrial membrane (EC 2.3.1.23), encoded by TAZ1.
- cardiolipin (1-16:0, 2-16:1, 3-16:1, 4-16:1) + 1-acylglycerophosphocholine (16:1) → monolysocardiolipin (1-16:0, 2-16:1, 4-16:1) + phosphatidylcholine (1-16:1, 2-16:1) in the mitochondrial membrane. MLCL (1-16:0, 2-16:1, 4-16:1):PC (1-16:1, 2-16:1) acyltransferase, mitochondrial membrane (reversible) (EC 2.3.1.23), encoded by TAZ1.
- monolysocardiolipin (1-16:0, 2-16:1, 4-16:1) + phosphatidylcholine (1-18:0, 2-16:1) → cardiolipin (1-16:0, 2-16:1, 3-16:1, 4-16:1) + 1-acylglycerophosphocholine (18:0) in the mitochondrial membrane. MLCL (1-16:0, 2-16:1, 4-16:1):PC (1-18:0, 2-16:1) acyltransferase, mitochondrial membrane (EC 2.3.1.23), encoded by TAZ1.
- cardiolipin (1-16:0, 2-16:1, 3-16:1, 4-16:1) + 1-acylglycerophosphocholine (18:0) → monolysocardiolipin (1-16:0, 2-16:1, 4-16:1) + phosphatidylcholine (1-18:0, 2-16:1) in the mitochondrial membrane. MLCL (1-16:0, 2-16:1, 4-16:1):PC (1-18:0, 2-16:1) acyltransferase, mitochondrial membrane (reversible) (EC 2.3.1.23), encoded by TAZ1.
- monolysocardiolipin (1-16:0, 2-16:1, 4-16:1) + phosphatidylcholine (1-18:1, 2-16:1) → cardiolipin (1-16:0, 2-16:1, 3-16:1, 4-16:1) + 1-acylglycerophosphocholine (18:1) in the mitochondrial membrane. MLCL (1-16:0, 2-16:1, 4-16:1):PC (1-18:1, 2-16:1) acyltransferase, mitochondrial membrane (EC 2.3.1.23), encoded by TAZ1.
- cardiolipin (1-16:0, 2-16:1, 3-16:1, 4-16:1) + 1-acylglycerophosphocholine (18:1) → monolysocardiolipin (1-16:0, 2-16:1, 4-16:1) + phosphatidylcholine (1-18:1, 2-16:1) in the mitochondrial membrane. MLCL (1-16:0, 2-16:1, 4-16:1):PC (1-18:1, 2-16:1) acyltransferase, mitochondrial membrane (reversible) (EC 2.3.1.23), encoded by TAZ1.
- monolysocardiolipin (1-16:0, 2-16:1, 4-16:1) + phosphatidylcholine (1-16:0, 2-18:1) → cardiolipin (1-16:0, 2-16:1, 3-18:1, 4-16:1) + 1-acylglycerophosphocholine (16:0) in the mitochondrial membrane. MLCL (1-16:0, 2-16:1, 4-16:1):PC (1-16:0, 2-18:1) acyltransferase, mitochondrial membrane (EC 2.3.1.23), encoded by TAZ1.
- cardiolipin (1-16:0, 2-16:1, 3-18:1, 4-16:1) + 1-acylglycerophosphocholine (16:1) → monolysocardiolipin (1-16:0, 2-16:1, 4-16:1) + phosphatidylcholine (1-16:1, 2-18:1) in the mitochondrial membrane. MLCL (1-16:0, 2-16:1, 4-16:1):PC (1-16:1, 2-18:1) acyltransferase, mitochondrial membrane (reversible) (EC 2.3.1.23), encoded by TAZ1.
- monolysocardiolipin (1-16:0, 2-16:1, 4-16:1) + phosphatidylcholine (1-16:1, 2-18:1) → cardiolipin (1-16:0, 2-16:1, 3-18:1, 4-16:1) + 1-acylglycerophosphocholine (16:1) in the mitochondrial membrane. MLCL (1-16:0, 2-16:1, 4-16:1):PC (1-16:1, 2-18:1) acyltransferase, mitochondrial membrane (EC 2.3.1.23), encoded by TAZ1.
- cardiolipin (1-16:0, 2-16:1, 3-18:1, 4-16:1) + 1-acylglycerophosphocholine (18:0) → monolysocardiolipin (1-16:0, 2-16:1, 4-16:1) + phosphatidylcholine (1-18:0, 2-18:1) in the mitochondrial membrane. MLCL (1-16:0, 2-16:1, 4-16:1):PC (1-18:0, 2-18:1) acyltransferase, mitochondrial membrane (reversible) (EC 2.3.1.23), encoded by TAZ1.
- monolysocardiolipin (1-16:0, 2-16:1, 4-16:1) + phosphatidylcholine (1-18:1, 2-18:1) → cardiolipin (1-16:0, 2-16:1, 3-18:1, 4-16:1) + 1-acylglycerophosphocholine (18:1) in the mitochondrial membrane. MLCL (1-16:0, 2-16:1, 4-16:1):PC (1-18:1, 2-18:1) acyltransferase, mitochondrial membrane (EC 2.3.1.23), encoded by TAZ1.
- cardiolipin (1-16:0, 2-16:1, 3-18:1, 4-16:1) + 1-acylglycerophosphocholine (18:1) → monolysocardiolipin (1-16:0, 2-16:1, 4-16:1) + phosphatidylcholine (1-18:1, 2-18:1) in the mitochondrial membrane. MLCL (1-16:0, 2-16:1, 4-16:1):PC (1-18:1, 2-18:1) acyltransferase, mitochondrial membrane (reversible) (EC 2.3.1.23), encoded by TAZ1.
- monolysocardiolipin (2-18:1, 3-16:0, 4-18:1) + phosphatidylcholine (1-18:1, 2-18:1) → 1-acylglycerophosphocholine (18:1) + cardiolipin (1-18:1, 2-18:1, 3-16:0, 4-18:1) in the mitochondrial membrane. MLCL (2-18:1, 3-16:0, 4-18:1):PC (1-18:1, 2-18:1) acyltransferase, mitochondrial membrane (EC 2.3.1.23), encoded by TAZ1.
- 1-acylglycerophosphocholine (18:1) + cardiolipin (1-18:1, 2-18:1, 3-18:1, 4-16:1) → monolysocardiolipin (2-18:1, 3-18:1, 4-16:1) + phosphatidylcholine (1-18:1, 2-18:1) in the mitochondrial membrane. MLCL (2-18:1, 3-18:1, 4-16:1):PC (1-18:1, 2-18:1) acyltransferase, mitochondrial membrane (reversible) (EC 2.3.1.23), encoded by TAZ1.
- monolysocardiolipin (2-18:1, 3-16:1, 4-18:1) + phosphatidylcholine (1-18:1, 2-18:1) → 1-acylglycerophosphocholine (18:1) + cardiolipin (1-18:1, 2-18:1, 3-16:1, 4-18:1) in the mitochondrial membrane. MLCL (2-18:1, 3-16:1, 4-18:1):PC (1-18:1, 2-18:1) acyltransferase, mitochondrial membrane (EC 2.3.1.23), encoded by TAZ1.
- 1-acylglycerophosphocholine (18:1) + cardiolipin (1-18:1, 2-18:1, 3-16:0, 4-18:1) → monolysocardiolipin (2-18:1, 3-16:0, 4-18:1) + phosphatidylcholine (1-18:1, 2-18:1) in the mitochondrial membrane. MLCL (2-18:1, 3-16:0, 4-18:1):PC (1-18:1, 2-18:1) acyltransferase, mitochondrial membrane (reversible) (EC 2.3.1.23), encoded by TAZ1.
- monolysocardiolipin (1-16:0, 2-16:1, 4-18:1) + phosphatidylcholine (1-18:1, 2-18:1) → 1-acylglycerophosphocholine (18:1) + cardiolipin (1-16:0, 2-16:1, 3-18:1, 4-18:1) in the mitochondrial membrane. MLCL (1-16:0, 2-16:1, 4-18:1):PC (1-18:1, 2-18:1) acyltransferase, mitochondrial membrane (EC 2.3.1.23), encoded by TAZ1.
- 1-acylglycerophosphocholine (18:1) + cardiolipin (1-18:1, 2-18:1, 3-16:1, 4-18:1) → monolysocardiolipin (2-18:1, 3-16:1, 4-18:1) + phosphatidylcholine (1-18:1, 2-18:1) in the mitochondrial membrane. MLCL (2-18:1, 3-16:1, 4-18:1):PC (1-18:1, 2-18:1) acyltransferase, mitochondrial membrane (reversible) (EC 2.3.1.23), encoded by TAZ1.
- monolysocardiolipin (2-18:1, 3-16:1, 4-18:1) + phosphatidylcholine (1-16:0, 2-18:1) → 1-acylglycerophosphocholine (16:0) + cardiolipin (1-18:1, 2-18:1, 3-16:1, 4-18:1) in the mitochondrial membrane. MLCL (2-18:1, 3-16:1, 4-18:1):PC (1-16:0, 2-18:1) acyltransferase, mitochondrial membrane (EC 2.3.1.23), encoded by TAZ1.
- 1-acylglycerophosphocholine (16:0) + cardiolipin (1-18:1, 2-18:1, 3-16:1, 4-18:1) → monolysocardiolipin (2-18:1, 3-16:1, 4-18:1) + phosphatidylcholine (1-16:0, 2-18:1) in the mitochondrial membrane. MLCL (2-18:1, 3-16:1, 4-18:1):PC (1-16:0, 2-18:1) acyltransferase, mitochondrial membrane (reversible) (EC 2.3.1.23), encoded by TAZ1.
- monolysocardiolipin (2-18:1, 3-16:1, 4-18:1) + phosphatidylcholine (1-16:1, 2-18:1) → 1-acylglycerophosphocholine (16:1) + cardiolipin (1-18:1, 2-18:1, 3-16:1, 4-18:1) in the mitochondrial membrane. MLCL (2-18:1, 3-16:1, 4-18:1):PC (1-16:1, 2-18:1) acyltransferase, mitochondrial membrane (EC 2.3.1.23), encoded by TAZ1.
- 1-acylglycerophosphocholine (16:1) + cardiolipin (1-18:1, 2-18:1, 3-16:1, 4-18:1) → monolysocardiolipin (2-18:1, 3-16:1, 4-18:1) + phosphatidylcholine (1-16:1, 2-18:1) in the mitochondrial membrane. MLCL (2-18:1, 3-16:1, 4-18:1):PC (1-16:1, 2-18:1) acyltransferase, mitochondrial membrane (reversible) (EC 2.3.1.23), encoded by TAZ1.
- monolysocardiolipin (1-16:0, 2-16:1, 4-18:1) + phosphatidylcholine (1-16:1, 2-18:1) → 1-acylglycerophosphocholine (16:1) + cardiolipin (1-16:0, 2-16:1, 3-18:1, 4-18:1) in the mitochondrial membrane. MLCL (1-16:0, 2-16:1, 4-18:1):PC (1-16:1, 2-18:1) acyltransferase, mitochondrial membrane (EC 2.3.1.23), encoded by TAZ1.
- cardiolipin (1-16:0, 2-16:1, 3-16:1, 4-18:1) + 1-acylglycerophosphocholine (16:1) → monolysocardiolipin (1-16:0, 2-16:1, 4-18:1) + phosphatidylcholine (1-16:1, 2-16:1) in the mitochondrial membrane. MLCL (1-16:0, 2-16:1, 4-18:1):PC (1-16:1, 2-16:1) acyltransferase, mitochondrial membrane (reversible) (EC 2.3.1.23), encoded by TAZ1.
- monolysocardiolipin (1-16:0, 2-16:1, 4-18:1) + phosphatidylcholine (1-16:0, 2-16:1) → cardiolipin (1-16:0, 2-16:1, 3-16:1, 4-18:1) + 1-acylglycerophosphocholine (16:0) in the mitochondrial membrane. MLCL (1-16:0, 2-16:1, 4-18:1):PC (1-16:0, 2-16:1) acyltransferase, mitochondrial membrane (EC 2.3.1.23), encoded by TAZ1.
- H2O + cardiolipin (1-16:0, 2-16:1, 3-16:1, 4-18:1) → H+ + palmitate + monolysocardiolipin (2-16:1, 3-16:1, 4-18:1) in the mitochondrial membrane. CL (1-16:0, 2-16:1, 3-16:1, 4-18:1) phospholipase (1-position), mitochondrial membrane (EC 3.5.1.-), encoded by CLD1.
- cardiolipin (1-16:0, 2-16:1, 3-16:1, 4-18:1) + 1-acylglycerophosphocholine (16:0) → monolysocardiolipin (1-16:0, 2-16:1, 4-18:1) + phosphatidylcholine (1-16:0, 2-16:1) in the mitochondrial membrane. MLCL (1-16:0, 2-16:1, 4-18:1):PC (1-16:0, 2-16:1) acyltransferase, mitochondrial membrane (reversible) (EC 2.3.1.23), encoded by TAZ1.
- monolysocardiolipin (1-16:0, 2-16:1, 4-18:1) + phosphatidylcholine (1-16:1, 2-16:1) → cardiolipin (1-16:0, 2-16:1, 3-16:1, 4-18:1) + 1-acylglycerophosphocholine (16:1) in the mitochondrial membrane. MLCL (1-16:0, 2-16:1, 4-18:1):PC (1-16:1, 2-16:1) acyltransferase, mitochondrial membrane (EC 2.3.1.23), encoded by TAZ1.
- cardiolipin (1-16:0, 2-16:1, 3-16:1, 4-18:1) + 1-acylglycerophosphocholine (18:0) → monolysocardiolipin (1-16:0, 2-16:1, 4-18:1) + phosphatidylcholine (1-18:0, 2-16:1) in the mitochondrial membrane. MLCL (1-16:0, 2-16:1, 4-18:1):PC (1-18:0, 2-16:1) acyltransferase, mitochondrial membrane (reversible) (EC 2.3.1.23), encoded by TAZ1.
- monolysocardiolipin (1-16:0, 2-16:1, 4-18:1) + phosphatidylcholine (1-18:0, 2-16:1) → cardiolipin (1-16:0, 2-16:1, 3-16:1, 4-18:1) + 1-acylglycerophosphocholine (18:0) in the mitochondrial membrane. MLCL (1-16:0, 2-16:1, 4-18:1):PC (1-18:0, 2-16:1) acyltransferase, mitochondrial membrane (EC 2.3.1.23), encoded by TAZ1.
- cardiolipin (1-16:0, 2-16:1, 3-16:1, 4-18:1) + 1-acylglycerophosphocholine (18:1) → monolysocardiolipin (1-16:0, 2-16:1, 4-18:1) + phosphatidylcholine (1-18:1, 2-16:1) in the mitochondrial membrane. MLCL (1-16:0, 2-16:1, 4-18:1):PC (1-18:1, 2-16:1) acyltransferase, mitochondrial membrane (reversible) (EC 2.3.1.23), encoded by TAZ1.
- monolysocardiolipin (1-16:0, 2-16:1, 4-18:1) + phosphatidylcholine (1-18:1, 2-16:1) → cardiolipin (1-16:0, 2-16:1, 3-16:1, 4-18:1) + 1-acylglycerophosphocholine (18:1) in the mitochondrial membrane. MLCL (1-16:0, 2-16:1, 4-18:1):PC (1-18:1, 2-16:1) acyltransferase, mitochondrial membrane (EC 2.3.1.23), encoded by TAZ1.
- 1-acylglycerophosphocholine (18:1) + cardiolipin (1-16:0, 2-16:1, 3-18:1, 4-18:1) → monolysocardiolipin (1-16:0, 2-16:1, 4-18:1) + phosphatidylcholine (1-18:1, 2-18:1) in the mitochondrial membrane. MLCL (1-16:0, 2-16:1, 4-18:1):PC (1-18:1, 2-18:1) acyltransferase, mitochondrial membrane (reversible) (EC 2.3.1.23), encoded by TAZ1.
- monolysocardiolipin (1-16:0, 2-16:1, 4-18:1) + phosphatidylcholine (1-16:0, 2-18:1) → 1-acylglycerophosphocholine (16:0) + cardiolipin (1-16:0, 2-16:1, 3-18:1, 4-18:1) in the mitochondrial membrane. MLCL (1-16:0, 2-16:1, 4-18:1):PC (1-16:0, 2-18:1) acyltransferase, mitochondrial membrane (EC 2.3.1.23), encoded by TAZ1.
- 1-acylglycerophosphocholine (16:0) + cardiolipin (1-16:0, 2-16:1, 3-18:1, 4-18:1) → monolysocardiolipin (1-16:0, 2-16:1, 4-18:1) + phosphatidylcholine (1-16:0, 2-18:1) in the mitochondrial membrane. MLCL (1-16:0, 2-16:1, 4-18:1):PC (1-16:0, 2-18:1) acyltransferase, mitochondrial membrane (reversible) (EC 2.3.1.23), encoded by TAZ1.
- monolysocardiolipin (1-16:0, 2-16:1, 4-18:1) + phosphatidylcholine (1-18:0, 2-18:1) → 1-acylglycerophosphocholine (18:0) + cardiolipin (1-16:0, 2-16:1, 3-18:1, 4-18:1) in the mitochondrial membrane. MLCL (1-16:0, 2-16:1, 4-18:1):PC (1-18:0, 2-18:1) acyltransferase, mitochondrial membrane (EC 2.3.1.23), encoded by TAZ1.
- 1-acylglycerophosphocholine (18:0) + cardiolipin (1-18:1, 2-18:1, 3-16:0, 4-18:1) → monolysocardiolipin (2-18:1, 3-16:0, 4-18:1) + phosphatidylcholine (1-18:0, 2-18:1) in the mitochondrial membrane. MLCL (2-18:1, 3-16:0, 4-18:1):PC (1-18:0, 2-18:1) acyltransferase, mitochondrial membrane (reversible) (EC 2.3.1.23), encoded by TAZ1.
- monolysocardiolipin (1-16:1, 2-16:1, 4-18:1) + phosphatidylcholine (1-18:0, 2-18:1) → 1-acylglycerophosphocholine (18:0) + cardiolipin (1-16:1, 2-16:1, 3-18:1, 4-18:1) in the mitochondrial membrane. MLCL (1-16:1, 2-16:1, 4-18:1):PC (1-18:0, 2-18:1) acyltransferase, mitochondrial membrane (EC 2.3.1.23), encoded by TAZ1.
- 1-acylglycerophosphocholine (18:0) + cardiolipin (1-18:1, 2-18:1, 3-16:1, 4-18:1) → monolysocardiolipin (2-18:1, 3-16:1, 4-18:1) + phosphatidylcholine (1-18:0, 2-18:1) in the mitochondrial membrane. MLCL (2-18:1, 3-16:1, 4-18:1):PC (1-18:0, 2-18:1) acyltransferase, mitochondrial membrane (reversible) (EC 2.3.1.23), encoded by TAZ1.
- monolysocardiolipin (1-18:0, 2-16:1, 4-16:1) + phosphatidylcholine (1-18:0, 2-18:1) → cardiolipin (1-18:0, 2-16:1, 3-18:1, 4-16:1) + 1-acylglycerophosphocholine (18:0) in the mitochondrial membrane. MLCL (1-18:0, 2-16:1, 4-16:1):PC (1-18:0, 2-18:1) acyltransferase, mitochondrial membrane (EC 2.3.1.23), encoded by TAZ1.
- H2O + cardiolipin (1-18:0, 2-16:1, 3-18:1, 4-16:1) → H+ + monolysocardiolipin (2-16:1, 3-18:1, 4-16:1) + stearate in the mitochondrial membrane. CL (1-18:0, 2-16:1, 3-18:1, 4-16:1) phospholipase (1-position), mitochondrial membrane (EC 3.5.1.-), encoded by CLD1.
- cardiolipin (1-18:0, 2-16:1, 3-18:1, 4-16:1) + 1-acylglycerophosphocholine (16:0) → monolysocardiolipin (1-18:0, 2-16:1, 4-16:1) + phosphatidylcholine (1-16:0, 2-18:1) in the mitochondrial membrane. MLCL (1-18:0, 2-16:1, 4-16:1):PC (1-16:0, 2-18:1) acyltransferase, mitochondrial membrane (reversible) (EC 2.3.1.23), encoded by TAZ1.
- monolysocardiolipin (1-18:0, 2-16:1, 4-16:1) + phosphatidylcholine (1-16:0, 2-16:1) → cardiolipin (1-18:0, 2-16:1, 3-16:1, 4-16:1) + 1-acylglycerophosphocholine (16:0) in the mitochondrial membrane. MLCL (1-18:0, 2-16:1, 4-16:1):PC (1-16:0, 2-16:1) acyltransferase, mitochondrial membrane (EC 2.3.1.23), encoded by TAZ1.
- H2O + cardiolipin (1-18:0, 2-16:1, 3-16:1, 4-16:1) → H+ + monolysocardiolipin (2-16:1, 3-16:1, 4-16:1) + stearate in the mitochondrial membrane. CL (1-18:0, 2-16:1, 3-16:1, 4-16:1) phospholipase (1-position), mitochondrial membrane (EC 3.5.1.-), encoded by CLD1.
- cardiolipin (1-18:0, 2-16:1, 3-16:1, 4-16:1) + 1-acylglycerophosphocholine (16:0) → monolysocardiolipin (1-18:0, 2-16:1, 4-16:1) + phosphatidylcholine (1-16:0, 2-16:1) in the mitochondrial membrane. MLCL (1-18:0, 2-16:1, 4-16:1):PC (1-16:0, 2-16:1) acyltransferase, mitochondrial membrane (reversible) (EC 2.3.1.23), encoded by TAZ1.
- monolysocardiolipin (1-18:0, 2-16:1, 4-16:1) + phosphatidylcholine (1-16:1, 2-16:1) → cardiolipin (1-18:0, 2-16:1, 3-16:1, 4-16:1) + 1-acylglycerophosphocholine (16:1) in the mitochondrial membrane. MLCL (1-18:0, 2-16:1, 4-16:1):PC (1-16:1, 2-16:1) acyltransferase, mitochondrial membrane (EC 2.3.1.23), encoded by TAZ1.
- cardiolipin (1-18:0, 2-16:1, 3-16:1, 4-16:1) + 1-acylglycerophosphocholine (16:1) → monolysocardiolipin (1-18:0, 2-16:1, 4-16:1) + phosphatidylcholine (1-16:1, 2-16:1) in the mitochondrial membrane. MLCL (1-18:0, 2-16:1, 4-16:1):PC (1-16:1, 2-16:1) acyltransferase, mitochondrial membrane (reversible) (EC 2.3.1.23), encoded by TAZ1.
- monolysocardiolipin (1-18:0, 2-16:1, 4-16:1) + phosphatidylcholine (1-18:0, 2-16:1) → cardiolipin (1-18:0, 2-16:1, 3-16:1, 4-16:1) + 1-acylglycerophosphocholine (18:0) in the mitochondrial membrane. MLCL (1-18:0, 2-16:1, 4-16:1):PC (1-18:0, 2-16:1) acyltransferase, mitochondrial membrane (EC 2.3.1.23), encoded by TAZ1.
- cardiolipin (1-18:0, 2-16:1, 3-16:1, 4-16:1) + 1-acylglycerophosphocholine (18:0) → monolysocardiolipin (1-18:0, 2-16:1, 4-16:1) + phosphatidylcholine (1-18:0, 2-16:1) in the mitochondrial membrane. MLCL (1-18:0, 2-16:1, 4-16:1):PC (1-18:0, 2-16:1) acyltransferase, mitochondrial membrane (reversible) (EC 2.3.1.23), encoded by TAZ1.
- monolysocardiolipin (1-18:0, 2-16:1, 4-16:1) + phosphatidylcholine (1-18:1, 2-16:1) → cardiolipin (1-18:0, 2-16:1, 3-16:1, 4-16:1) + 1-acylglycerophosphocholine (18:1) in the mitochondrial membrane. MLCL (1-18:0, 2-16:1, 4-16:1):PC (1-18:1, 2-16:1) acyltransferase, mitochondrial membrane (EC 2.3.1.23), encoded by TAZ1.
- cardiolipin (1-18:0, 2-16:1, 3-16:1, 4-16:1) + 1-acylglycerophosphocholine (18:1) → monolysocardiolipin (1-18:0, 2-16:1, 4-16:1) + phosphatidylcholine (1-18:1, 2-16:1) in the mitochondrial membrane. MLCL (1-18:0, 2-16:1, 4-16:1):PC (1-18:1, 2-16:1) acyltransferase, mitochondrial membrane (reversible) (EC 2.3.1.23), encoded by TAZ1.
- monolysocardiolipin (1-18:0, 2-16:1, 4-16:1) + phosphatidylcholine (1-16:0, 2-18:1) → cardiolipin (1-18:0, 2-16:1, 3-18:1, 4-16:1) + 1-acylglycerophosphocholine (16:0) in the mitochondrial membrane. MLCL (1-18:0, 2-16:1, 4-16:1):PC (1-16:0, 2-18:1) acyltransferase, mitochondrial membrane (EC 2.3.1.23), encoded by TAZ1.
- cardiolipin (1-18:0, 2-16:1, 3-18:1, 4-16:1) + 1-acylglycerophosphocholine (16:1) → monolysocardiolipin (1-18:0, 2-16:1, 4-16:1) + phosphatidylcholine (1-16:1, 2-18:1) in the mitochondrial membrane. MLCL (1-18:0, 2-16:1, 4-16:1):PC (1-16:1, 2-18:1) acyltransferase, mitochondrial membrane (reversible) (EC 2.3.1.23), encoded by TAZ1.
- monolysocardiolipin (1-18:0, 2-16:1, 4-16:1) + phosphatidylcholine (1-16:1, 2-18:1) → cardiolipin (1-18:0, 2-16:1, 3-18:1, 4-16:1) + 1-acylglycerophosphocholine (16:1) in the mitochondrial membrane. MLCL (1-18:0, 2-16:1, 4-16:1):PC (1-16:1, 2-18:1) acyltransferase, mitochondrial membrane (EC 2.3.1.23), encoded by TAZ1.
- cardiolipin (1-18:0, 2-16:1, 3-18:1, 4-16:1) + 1-acylglycerophosphocholine (18:0) → monolysocardiolipin (1-18:0, 2-16:1, 4-16:1) + phosphatidylcholine (1-18:0, 2-18:1) in the mitochondrial membrane. MLCL (1-18:0, 2-16:1, 4-16:1):PC (1-18:0, 2-18:1) acyltransferase, mitochondrial membrane (reversible) (EC 2.3.1.23), encoded by TAZ1.
- monolysocardiolipin (1-18:0, 2-16:1, 4-16:1) + phosphatidylcholine (1-18:1, 2-18:1) → cardiolipin (1-18:0, 2-16:1, 3-18:1, 4-16:1) + 1-acylglycerophosphocholine (18:1) in the mitochondrial membrane. MLCL (1-18:0, 2-16:1, 4-16:1):PC (1-18:1, 2-18:1) acyltransferase, mitochondrial membrane (EC 2.3.1.23), encoded by TAZ1.
- cardiolipin (1-18:0, 2-16:1, 3-18:1, 4-16:1) + 1-acylglycerophosphocholine (18:1) → monolysocardiolipin (1-18:0, 2-16:1, 4-16:1) + phosphatidylcholine (1-18:1, 2-18:1) in the mitochondrial membrane. MLCL (1-18:0, 2-16:1, 4-16:1):PC (1-18:1, 2-18:1) acyltransferase, mitochondrial membrane (reversible) (EC 2.3.1.23), encoded by TAZ1.
- monolysocardiolipin (1-16:1, 2-16:1, 4-18:1) + phosphatidylcholine (1-18:1, 2-18:1) → 1-acylglycerophosphocholine (18:1) + cardiolipin (1-16:1, 2-16:1, 3-18:1, 4-18:1) in the mitochondrial membrane. MLCL (1-16:1, 2-16:1, 4-18:1):PC (1-18:1, 2-18:1) acyltransferase, mitochondrial membrane (EC 2.3.1.23), encoded by TAZ1.
- 1-acylglycerophosphocholine (18:1) + cardiolipin (1-16:1, 2-16:1, 3-18:1, 4-18:1) → monolysocardiolipin (1-16:1, 2-16:1, 4-18:1) + phosphatidylcholine (1-18:1, 2-18:1) in the mitochondrial membrane. MLCL (1-16:1, 2-16:1, 4-18:1):PC (1-18:1, 2-18:1) acyltransferase, mitochondrial membrane (reversible) (EC 2.3.1.23), encoded by TAZ1.
- monolysocardiolipin (1-16:1, 2-16:1, 4-18:1) + phosphatidylcholine (1-16:1, 2-18:1) → 1-acylglycerophosphocholine (16:1) + cardiolipin (1-16:1, 2-16:1, 3-18:1, 4-18:1) in the mitochondrial membrane. MLCL (1-16:1, 2-16:1, 4-18:1):PC (1-16:1, 2-18:1) acyltransferase, mitochondrial membrane (EC 2.3.1.23), encoded by TAZ1.
- 1-acylglycerophosphocholine (16:1) + cardiolipin (1-16:0, 2-16:1, 3-18:1, 4-18:1) → monolysocardiolipin (1-16:0, 2-16:1, 4-18:1) + phosphatidylcholine (1-16:1, 2-18:1) in the mitochondrial membrane. MLCL (1-16:0, 2-16:1, 4-18:1):PC (1-16:1, 2-18:1) acyltransferase, mitochondrial membrane (reversible) (EC 2.3.1.23), encoded by TAZ1.
- monolysocardiolipin (1-18:0, 2-16:1, 4-18:1) + phosphatidylcholine (1-16:1, 2-18:1) → 1-acylglycerophosphocholine (16:1) + cardiolipin (1-18:0, 2-16:1, 3-18:1, 4-18:1) in the mitochondrial membrane. MLCL (1-18:0, 2-16:1, 4-18:1):PC (1-16:1, 2-18:1) acyltransferase, mitochondrial membrane (EC 2.3.1.23), encoded by TAZ1.
- 1-acylglycerophosphocholine (16:1) + cardiolipin (1-16:1, 2-16:1, 3-18:1, 4-18:1) → monolysocardiolipin (1-16:1, 2-16:1, 4-18:1) + phosphatidylcholine (1-16:1, 2-18:1) in the mitochondrial membrane. MLCL (1-16:1, 2-16:1, 4-18:1):PC (1-16:1, 2-18:1) acyltransferase, mitochondrial membrane (reversible) (EC 2.3.1.23), encoded by TAZ1.
- monolysocardiolipin (1-18:1, 2-16:1, 4-18:1) + phosphatidylcholine (1-16:1, 2-18:1) → 1-acylglycerophosphocholine (16:1) + cardiolipin (1-18:1, 2-16:1, 3-18:1, 4-18:1) in the mitochondrial membrane. MLCL (1-18:1, 2-16:1, 4-18:1):PC (1-16:1, 2-18:1) acyltransferase, mitochondrial membrane (EC 2.3.1.23), encoded by TAZ1.
- cardiolipin (1-18:0, 2-16:1, 3-16:1, 4-18:1) + 1-acylglycerophosphocholine (16:1) → monolysocardiolipin (1-18:0, 2-16:1, 4-18:1) + phosphatidylcholine (1-16:1, 2-16:1) in the mitochondrial membrane. MLCL (1-18:0, 2-16:1, 4-18:1):PC (1-16:1, 2-16:1) acyltransferase, mitochondrial membrane (reversible) (EC 2.3.1.23), encoded by TAZ1.
- monolysocardiolipin (1-18:0, 2-16:1, 4-18:1) + phosphatidylcholine (1-16:0, 2-16:1) → cardiolipin (1-18:0, 2-16:1, 3-16:1, 4-18:1) + 1-acylglycerophosphocholine (16:0) in the mitochondrial membrane. MLCL (1-18:0, 2-16:1, 4-18:1):PC (1-16:0, 2-16:1) acyltransferase, mitochondrial membrane (EC 2.3.1.23), encoded by TAZ1.
- H2O + cardiolipin (1-18:0, 2-16:1, 3-16:1, 4-18:1) → H+ + monolysocardiolipin (2-16:1, 3-16:1, 4-18:1) + stearate in the mitochondrial membrane. CL (1-18:0, 2-16:1, 3-16:1, 4-18:1) phospholipase (1-position), mitochondrial membrane (EC 3.5.1.-), encoded by CLD1.
- cardiolipin (1-18:0, 2-16:1, 3-16:1, 4-18:1) + 1-acylglycerophosphocholine (16:0) → monolysocardiolipin (1-18:0, 2-16:1, 4-18:1) + phosphatidylcholine (1-16:0, 2-16:1) in the mitochondrial membrane. MLCL (1-18:0, 2-16:1, 4-18:1):PC (1-16:0, 2-16:1) acyltransferase, mitochondrial membrane (reversible) (EC 2.3.1.23), encoded by TAZ1.
- monolysocardiolipin (1-18:0, 2-16:1, 4-18:1) + phosphatidylcholine (1-16:1, 2-16:1) → cardiolipin (1-18:0, 2-16:1, 3-16:1, 4-18:1) + 1-acylglycerophosphocholine (16:1) in the mitochondrial membrane. MLCL (1-18:0, 2-16:1, 4-18:1):PC (1-16:1, 2-16:1) acyltransferase, mitochondrial membrane (EC 2.3.1.23), encoded by TAZ1.
- cardiolipin (1-18:0, 2-16:1, 3-16:1, 4-18:1) + 1-acylglycerophosphocholine (18:0) → monolysocardiolipin (1-18:0, 2-16:1, 4-18:1) + phosphatidylcholine (1-18:0, 2-16:1) in the mitochondrial membrane. MLCL (1-18:0, 2-16:1, 4-18:1):PC (1-18:0, 2-16:1) acyltransferase, mitochondrial membrane (reversible) (EC 2.3.1.23), encoded by TAZ1.
- monolysocardiolipin (1-18:0, 2-16:1, 4-18:1) + phosphatidylcholine (1-18:0, 2-16:1) → cardiolipin (1-18:0, 2-16:1, 3-16:1, 4-18:1) + 1-acylglycerophosphocholine (18:0) in the mitochondrial membrane. MLCL (1-18:0, 2-16:1, 4-18:1):PC (1-18:0, 2-16:1) acyltransferase, mitochondrial membrane (EC 2.3.1.23), encoded by TAZ1.
- cardiolipin (1-18:0, 2-16:1, 3-16:1, 4-18:1) + 1-acylglycerophosphocholine (18:1) → monolysocardiolipin (1-18:0, 2-16:1, 4-18:1) + phosphatidylcholine (1-18:1, 2-16:1) in the mitochondrial membrane. MLCL (1-18:0, 2-16:1, 4-18:1):PC (1-18:1, 2-16:1) acyltransferase, mitochondrial membrane (reversible) (EC 2.3.1.23), encoded by TAZ1.
- monolysocardiolipin (1-18:0, 2-16:1, 4-18:1) + phosphatidylcholine (1-18:1, 2-16:1) → cardiolipin (1-18:0, 2-16:1, 3-16:1, 4-18:1) + 1-acylglycerophosphocholine (18:1) in the mitochondrial membrane. MLCL (1-18:0, 2-16:1, 4-18:1):PC (1-18:1, 2-16:1) acyltransferase, mitochondrial membrane (EC 2.3.1.23), encoded by TAZ1.
- 1-acylglycerophosphocholine (18:1) + cardiolipin (1-18:0, 2-16:1, 3-18:1, 4-18:1) → monolysocardiolipin (1-18:0, 2-16:1, 4-18:1) + phosphatidylcholine (1-18:1, 2-18:1) in the mitochondrial membrane. MLCL (1-18:0, 2-16:1, 4-18:1):PC (1-18:1, 2-18:1) acyltransferase, mitochondrial membrane (reversible) (EC 2.3.1.23), encoded by TAZ1.
- monolysocardiolipin (1-18:0, 2-16:1, 4-18:1) + phosphatidylcholine (1-16:0, 2-18:1) → 1-acylglycerophosphocholine (16:0) + cardiolipin (1-18:0, 2-16:1, 3-18:1, 4-18:1) in the mitochondrial membrane. MLCL (1-18:0, 2-16:1, 4-18:1):PC (1-16:0, 2-18:1) acyltransferase, mitochondrial membrane (EC 2.3.1.23), encoded by TAZ1.
- 1-acylglycerophosphocholine (16:0) + cardiolipin (1-16:1, 2-16:1, 3-18:1, 4-18:1) → monolysocardiolipin (1-16:1, 2-16:1, 4-18:1) + phosphatidylcholine (1-16:0, 2-18:1) in the mitochondrial membrane. MLCL (1-16:1, 2-16:1, 4-18:1):PC (1-16:0, 2-18:1) acyltransferase, mitochondrial membrane (reversible) (EC 2.3.1.23), encoded by TAZ1.
- monolysocardiolipin (1-16:0, 2-18:1, 4-16:1) + phosphatidylcholine (1-16:0, 2-18:1) → cardiolipin (1-16:0, 2-18:1, 3-18:1, 4-16:1) + 1-acylglycerophosphocholine (16:0) in the mitochondrial membrane. MLCL (1-16:0, 2-18:1, 4-16:1):PC (1-16:0, 2-18:1) acyltransferase, mitochondrial membrane (EC 2.3.1.23), encoded by TAZ1.
- H2O + cardiolipin (1-16:0, 2-18:1, 3-18:1, 4-16:1) → H+ + palmitate + monolysocardiolipin (2-18:1, 3-18:1, 4-16:1) in the mitochondrial membrane. CL (1-16:0, 2-18:1, 3-18:1, 4-16:1) phospholipase (1-position), mitochondrial membrane (EC 3.5.1.-), encoded by CLD1.
- cardiolipin (1-16:0, 2-18:1, 3-18:1, 4-16:1) + 1-acylglycerophosphocholine (16:0) → monolysocardiolipin (1-16:0, 2-18:1, 4-16:1) + phosphatidylcholine (1-16:0, 2-18:1) in the mitochondrial membrane. MLCL (1-16:0, 2-18:1, 4-16:1):PC (1-16:0, 2-18:1) acyltransferase, mitochondrial membrane (reversible) (EC 2.3.1.23), encoded by TAZ1.
- monolysocardiolipin (1-16:0, 2-18:1, 4-16:1) + phosphatidylcholine (1-16:0, 2-16:1) → cardiolipin (1-16:0, 2-18:1, 3-16:1, 4-16:1) + 1-acylglycerophosphocholine (16:0) in the mitochondrial membrane. MLCL (1-16:0, 2-18:1, 4-16:1):PC (1-16:0, 2-16:1) acyltransferase, mitochondrial membrane (EC 2.3.1.23), encoded by TAZ1.
- H2O + cardiolipin (1-16:0, 2-18:1, 3-16:1, 4-16:1) → H+ + palmitate + monolysocardiolipin (2-18:1, 3-16:1, 4-16:1) in the mitochondrial membrane. CL (1-16:0, 2-18:1, 3-16:1, 4-16:1) phospholipase (1-position), mitochondrial membrane (EC 3.5.1.-), encoded by CLD1.
- cardiolipin (1-16:0, 2-18:1, 3-16:1, 4-16:1) + 1-acylglycerophosphocholine (16:0) → monolysocardiolipin (1-16:0, 2-18:1, 4-16:1) + phosphatidylcholine (1-16:0, 2-16:1) in the mitochondrial membrane. MLCL (1-16:0, 2-18:1, 4-16:1):PC (1-16:0, 2-16:1) acyltransferase, mitochondrial membrane (reversible) (EC 2.3.1.23), encoded by TAZ1.
- monolysocardiolipin (1-16:0, 2-18:1, 4-16:1) + phosphatidylcholine (1-16:1, 2-16:1) → cardiolipin (1-16:0, 2-18:1, 3-16:1, 4-16:1) + 1-acylglycerophosphocholine (16:1) in the mitochondrial membrane. MLCL (1-16:0, 2-18:1, 4-16:1):PC (1-16:1, 2-16:1) acyltransferase, mitochondrial membrane (EC 2.3.1.23), encoded by TAZ1.
- cardiolipin (1-16:0, 2-18:1, 3-16:1, 4-16:1) + 1-acylglycerophosphocholine (16:1) → monolysocardiolipin (1-16:0, 2-18:1, 4-16:1) + phosphatidylcholine (1-16:1, 2-16:1) in the mitochondrial membrane. MLCL (1-16:0, 2-18:1, 4-16:1):PC (1-16:1, 2-16:1) acyltransferase, mitochondrial membrane (reversible) (EC 2.3.1.23), encoded by TAZ1.
- monolysocardiolipin (1-16:0, 2-18:1, 4-16:1) + phosphatidylcholine (1-18:0, 2-16:1) → cardiolipin (1-16:0, 2-18:1, 3-16:1, 4-16:1) + 1-acylglycerophosphocholine (18:0) in the mitochondrial membrane. MLCL (1-16:0, 2-18:1, 4-16:1):PC (1-18:0, 2-16:1) acyltransferase, mitochondrial membrane (EC 2.3.1.23), encoded by TAZ1.
- cardiolipin (1-16:0, 2-18:1, 3-16:1, 4-16:1) + 1-acylglycerophosphocholine (18:0) → monolysocardiolipin (1-16:0, 2-18:1, 4-16:1) + phosphatidylcholine (1-18:0, 2-16:1) in the mitochondrial membrane. MLCL (1-16:0, 2-18:1, 4-16:1):PC (1-18:0, 2-16:1) acyltransferase, mitochondrial membrane (reversible) (EC 2.3.1.23), encoded by TAZ1.
- monolysocardiolipin (1-16:0, 2-18:1, 4-16:1) + phosphatidylcholine (1-18:1, 2-16:1) → cardiolipin (1-16:0, 2-18:1, 3-16:1, 4-16:1) + 1-acylglycerophosphocholine (18:1) in the mitochondrial membrane. MLCL (1-16:0, 2-18:1, 4-16:1):PC (1-18:1, 2-16:1) acyltransferase, mitochondrial membrane (EC 2.3.1.23), encoded by TAZ1.
- cardiolipin (1-16:0, 2-18:1, 3-16:1, 4-16:1) + 1-acylglycerophosphocholine (18:1) → monolysocardiolipin (1-16:0, 2-18:1, 4-16:1) + phosphatidylcholine (1-18:1, 2-16:1) in the mitochondrial membrane. MLCL (1-16:0, 2-18:1, 4-16:1):PC (1-18:1, 2-16:1) acyltransferase, mitochondrial membrane (reversible) (EC 2.3.1.23), encoded by TAZ1.
- monolysocardiolipin (1-16:0, 2-18:1, 4-16:1) + phosphatidylcholine (1-16:1, 2-18:1) → cardiolipin (1-16:0, 2-18:1, 3-18:1, 4-16:1) + 1-acylglycerophosphocholine (16:1) in the mitochondrial membrane. MLCL (1-16:0, 2-18:1, 4-16:1):PC (1-16:1, 2-18:1) acyltransferase, mitochondrial membrane (EC 2.3.1.23), encoded by TAZ1.
- cardiolipin (1-16:0, 2-18:1, 3-18:1, 4-16:1) + 1-acylglycerophosphocholine (16:1) → monolysocardiolipin (1-16:0, 2-18:1, 4-16:1) + phosphatidylcholine (1-16:1, 2-18:1) in the mitochondrial membrane. MLCL (1-16:0, 2-18:1, 4-16:1):PC (1-16:1, 2-18:1) acyltransferase, mitochondrial membrane (reversible) (EC 2.3.1.23), encoded by TAZ1.
- monolysocardiolipin (1-16:0, 2-18:1, 4-16:1) + phosphatidylcholine (1-18:0, 2-18:1) → cardiolipin (1-16:0, 2-18:1, 3-18:1, 4-16:1) + 1-acylglycerophosphocholine (18:0) in the mitochondrial membrane. MLCL (1-16:0, 2-18:1, 4-16:1):PC (1-18:0, 2-18:1) acyltransferase, mitochondrial membrane (EC 2.3.1.23), encoded by TAZ1.
- cardiolipin (1-16:0, 2-18:1, 3-18:1, 4-16:1) + 1-acylglycerophosphocholine (18:0) → monolysocardiolipin (1-16:0, 2-18:1, 4-16:1) + phosphatidylcholine (1-18:0, 2-18:1) in the mitochondrial membrane. MLCL (1-16:0, 2-18:1, 4-16:1):PC (1-18:0, 2-18:1) acyltransferase, mitochondrial membrane (reversible) (EC 2.3.1.23), encoded by TAZ1.
- monolysocardiolipin (1-16:0, 2-18:1, 4-16:1) + phosphatidylcholine (1-18:1, 2-18:1) → cardiolipin (1-16:0, 2-18:1, 3-18:1, 4-16:1) + 1-acylglycerophosphocholine (18:1) in the mitochondrial membrane. MLCL (1-16:0, 2-18:1, 4-16:1):PC (1-18:1, 2-18:1) acyltransferase, mitochondrial membrane (EC 2.3.1.23), encoded by TAZ1.
- cardiolipin (1-16:0, 2-18:1, 3-18:1, 4-16:1) + 1-acylglycerophosphocholine (18:1) → monolysocardiolipin (1-16:0, 2-18:1, 4-16:1) + phosphatidylcholine (1-18:1, 2-18:1) in the mitochondrial membrane. MLCL (1-16:0, 2-18:1, 4-16:1):PC (1-18:1, 2-18:1) acyltransferase, mitochondrial membrane (reversible) (EC 2.3.1.23), encoded by TAZ1.
- monolysocardiolipin (1-18:0, 2-16:1, 4-18:1) + phosphatidylcholine (1-18:1, 2-18:1) → 1-acylglycerophosphocholine (18:1) + cardiolipin (1-18:0, 2-16:1, 3-18:1, 4-18:1) in the mitochondrial membrane. MLCL (1-18:0, 2-16:1, 4-18:1):PC (1-18:1, 2-18:1) acyltransferase, mitochondrial membrane (EC 2.3.1.23), encoded by TAZ1.
- 1-acylglycerophosphocholine (18:1) + cardiolipin (1-18:1, 2-16:1, 3-18:1, 4-18:1) → monolysocardiolipin (1-18:1, 2-16:1, 4-18:1) + phosphatidylcholine (1-18:1, 2-18:1) in the mitochondrial membrane. MLCL (1-18:1, 2-16:1, 4-18:1):PC (1-18:1, 2-18:1) acyltransferase, mitochondrial membrane (reversible) (EC 2.3.1.23), encoded by TAZ1.
- monolysocardiolipin (1-18:1, 2-16:1, 4-18:1) + phosphatidylcholine (1-18:0, 2-18:1) → 1-acylglycerophosphocholine (18:0) + cardiolipin (1-18:1, 2-16:1, 3-18:1, 4-18:1) in the mitochondrial membrane. MLCL (1-18:1, 2-16:1, 4-18:1):PC (1-18:0, 2-18:1) acyltransferase, mitochondrial membrane (EC 2.3.1.23), encoded by TAZ1.
- 1-acylglycerophosphocholine (18:0) + cardiolipin (1-16:0, 2-16:1, 3-18:1, 4-18:1) → monolysocardiolipin (1-16:0, 2-16:1, 4-18:1) + phosphatidylcholine (1-18:0, 2-18:1) in the mitochondrial membrane. MLCL (1-16:0, 2-16:1, 4-18:1):PC (1-18:0, 2-18:1) acyltransferase, mitochondrial membrane (reversible) (EC 2.3.1.23), encoded by TAZ1.
- monolysocardiolipin (1-18:0, 2-16:1, 4-18:1) + phosphatidylcholine (1-18:0, 2-18:1) → 1-acylglycerophosphocholine (18:0) + cardiolipin (1-18:0, 2-16:1, 3-18:1, 4-18:1) in the mitochondrial membrane. MLCL (1-18:0, 2-16:1, 4-18:1):PC (1-18:0, 2-18:1) acyltransferase, mitochondrial membrane (EC 2.3.1.23), encoded by TAZ1.
- 1-acylglycerophosphocholine (18:0) + cardiolipin (1-16:1, 2-16:1, 3-18:1, 4-18:1) → monolysocardiolipin (1-16:1, 2-16:1, 4-18:1) + phosphatidylcholine (1-18:0, 2-18:1) in the mitochondrial membrane. MLCL (1-16:1, 2-16:1, 4-18:1):PC (1-18:0, 2-18:1) acyltransferase, mitochondrial membrane (reversible) (EC 2.3.1.23), encoded by TAZ1.
- monolysocardiolipin (1-16:0, 2-18:1, 4-18:1) + phosphatidylcholine (1-18:0, 2-18:1) → 1-acylglycerophosphocholine (18:0) + cardiolipin (1-16:0, 2-18:1, 3-18:1, 4-18:1) in the mitochondrial membrane. MLCL (1-16:0, 2-18:1, 4-18:1):PC (1-18:0, 2-18:1) acyltransferase, mitochondrial membrane (EC 2.3.1.23), encoded by TAZ1.
- 1-acylglycerophosphocholine (18:0) + cardiolipin (1-18:0, 2-16:1, 3-18:1, 4-18:1) → monolysocardiolipin (1-18:0, 2-16:1, 4-18:1) + phosphatidylcholine (1-18:0, 2-18:1) in the mitochondrial membrane. MLCL (1-18:0, 2-16:1, 4-18:1):PC (1-18:0, 2-18:1) acyltransferase, mitochondrial membrane (reversible) (EC 2.3.1.23), encoded by TAZ1.